MapMan bin: Chromatin organisation > post-translational histone modification > PRC1 bifunctional histone ubiquitination and methylation reader complex
Species: Anthoceros agrestis
Database: MapMan bin assignment (PLAZA 5.0)
Identifier: 12.3.6
Parent bin: Chromatin organisation > post-translational histone modification
Child terms with annotated genes: Chromatin organisation > post-translational histone modification > PRC1 bifunctional histone ubiquitination and methylation reader complex > core components (3); Chromatin organisation > post-translational histone modification > PRC1 bifunctional histone ubiquitination and methylation reader complex > associated factors (3)

Chromatin organisation > post-translational histone modification > PRC1 bifunctional histone ubiquitination and methylation reader complex > core components (3):
AagrBONN_evm.TU.Sc2ySwM_340.325, AagrBONN_evm.TU.Sc2ySwM_344.3979, AagrBONN_evm.TU.Sc2ySwM_344.3921

Chromatin organisation > post-translational histone modification > PRC1 bifunctional histone ubiquitination and methylation reader complex > associated factors (3):
- AagrBONN_evm.TU.Sc2ySwM_228.1626
- AagrBONN_evm.TU.Sc2ySwM_228.3809
- AagrBONN_evm.TU.Sc2ySwM_344.5022
